Organism: Marchantia polymorpha
Source: MapMan bin assignment (PLAZA 5.0)

Genes assigned to this bin (1):
- Mapoly0007s0142

MapMan bin: Cell wall organisation > cell wall proteins > hydroxyproline-rich glycoprotein activities > arabinogalactan-protein activities > arabinogalactan protein glycosylation > hydroxyproline-O-galactosyltransferase (HPGT)
Identifier: 21.4.1.1.5.2
Parent bin: Cell wall organisation > cell wall proteins > hydroxyproline-rich glycoprotein activities > arabinogalactan-protein activities > arabinogalactan protein glycosylation
